Pentose and glucuronate interconversions - Staphylococcus pasteuri
KEGG pathway spas00040
Organism: Staphylococcus pasteuri (Prokaryotes > Bacteria > Bacilli > Staphylococcus)
Projected from a reference pathway through KEGG orthologs, so not all of it need apply to this organism.
Class: Metabolism > Carbohydrate metabolism

## Reactions
D-Glucose 1-phosphate => UDP-glucose. UTP + D-Glucose 1-phosphate <=> Diphosphate + UDP-glucose (R00289, EC 2.7.7.9). Catalysed by UTP--glucose-1-phosphate uridylyltransferase: STP1_0985, STP1_1242.
D-Ribulose 5-phosphate <=> D-Xylulose 5-phosphate (R01529, EC 5.1.3.1). Catalysed by ribulose-phosphate 3-epimerase: STP1_2253.
D-Ribitol 5-phosphate <=> D-Ribulose 5-phosphate. D-Ribitol 5-phosphate + NADP+ <=> D-Ribulose 5-phosphate + NADPH + H+ (R01525, EC 1.1.1.405). Catalysed by ribitol-5-phosphate 2-dehydrogenase (NADP+): STP1_1638.
D-Ribulose <=> D-Ribulose 5-phosphate. ATP + D-Ribulose <=> ADP + D-Ribulose 5-phosphate (R01526, EC 2.7.1.16). Catalysed by L-ribulokinase: STP1_0827, STP1_1639.
L-Ribulose <=> L-Ribulose 5-phosphate. ATP + L-Ribulose <=> ADP + L-Ribulose 5-phosphate (R02439, EC 2.7.1.16). Catalysed by L-ribulokinase: STP1_0827, STP1_1639.
